Spermidine biosynthesis in Thauera aminoaromatica

Class: Amine and polyamine biosynthesis. Proteins placed by automatic annotation (unreviewed entries).

Sub-pathway: spermidine from putrescine
Step 1 of 1: spermidine synthase (EC 2.5.1.16). Genes: speE (Tmz1t_4087, C4K9F3)
  S-adenosyl 3-(methylsulfanyl)propylamine + putrescine = S-methyl-5'-thioadenosine + spermidine + H(+) [RHEA:12721]
